Organism: Erigeron canadensis
Source: MapMan bin assignment (PLAZA 5.0)

Genes assigned to this bin (1):
- ECA248G2783

MapMan bin: Cell cycle organisation > cytokinesis > phragmoplast microtubule organization > microtubule-based motor protein (Kinesin-10)
Identifier: 13.4.3.4
Parent bin: Cell cycle organisation > cytokinesis > phragmoplast microtubule organization
